Coenzyme metabolism > coenzyme A biosynthesis
Lupinus albus, MapMan bin assignment (PLAZA 5.0)

Identifier: 7.4
Parent bin: Coenzyme metabolism
Child terms with annotated genes: Coenzyme metabolism > coenzyme A biosynthesis > pantothenate biosynthesis (2); Coenzyme metabolism > coenzyme A biosynthesis > pantothenate kinase (4); Coenzyme metabolism > coenzyme A biosynthesis > phosphopantothenoylcysteine synthetase (2); Coenzyme metabolism > coenzyme A biosynthesis > phosphopantothenoylcysteine decarboxylase (2); Coenzyme metabolism > coenzyme A biosynthesis > phosphopantetheine adenylyl transferase (1); Coenzyme metabolism > coenzyme A biosynthesis > dephospho-coenzyme A kinase (1)

Coenzyme metabolism > coenzyme A biosynthesis > pantothenate biosynthesis (2):
- Lalb_Chr17g0338041
- Lalb_Chr19g0125551

Coenzyme metabolism > coenzyme A biosynthesis > pantothenate kinase (4):
Lalb_Chr07g0182761, Lalb_Chr08g0236531, Lalb_Chr09g0334971, Lalb_Chr11g0071371

Coenzyme metabolism > coenzyme A biosynthesis > phosphopantothenoylcysteine synthetase (2):
- Lalb_Chr08g0241771
- Lalb_Chr11g0065591

Coenzyme metabolism > coenzyme A biosynthesis > phosphopantothenoylcysteine decarboxylase (2):
Lalb_Chr13g0291641 Lalb_Chr01g0021271

Coenzyme metabolism > coenzyme A biosynthesis > phosphopantetheine adenylyl transferase (1):
Lalb_Chr05g0212721

Coenzyme metabolism > coenzyme A biosynthesis > dephospho-coenzyme A kinase (1):
Lalb_Chr04g0259781
